Organism: Spirosoma linguale DSM 74, genome GCA_000024525.1 (Bacteroidota); 7 of 16 orthologous groups of one pathway present.

- RpoA, DNA-directed RNA polymerase, alpha subunit/40 kD subunit (COG0202): Slin_5760 (ADB41725.1, 329 aa)
- RpoB, DNA-directed RNA polymerase, beta subunit/140 kD subunit (COG0085): Slin_4477 (ADB40457.1, 1271 aa)
- RpoC, DNA-directed RNA polymerase, beta' subunit/160 kD subunit (COG0086): Slin_4476 (ADB40456.1, 1449 aa)
- RpoD, DNA-directed RNA polymerase, sigma subunit (sigma70/sigma32) (COG0568): Slin_1987 (ADB38032.1, 287 aa)
- RpoE, DNA-directed RNA polymerase specialized sigma subunit, sigma24 family (COG1595): Slin_0072 (ADB36145.1, 154 aa), Slin_0104 (ADB36176.1, 207 aa), Slin_0307 (ADB36371.1, 186 aa), Slin_0419 (ADB36483.1, 199 aa), Slin_0866 (ADB36921.1, 211 aa), Slin_0974 (ADB37025.1, 190 aa), Slin_1017 (ADB37068.1, 200 aa), Slin_1208 (ADB37259.1, 195 aa), Slin_1218 (ADB37268.1, 227 aa), Slin_1288 (ADB37338.1, 183 aa), Slin_1318 (ADB37368.1, 183 aa), Slin_1427 (ADB37477.1, 201 aa), Slin_2069 (ADB38110.1, 162 aa), Slin_2375 (ADB38395.1, 213 aa), Slin_2709 (ADB38725.1, 196 aa), Slin_2762 (ADB38777.1, 201 aa), Slin_2964 (ADB38976.1, 195 aa), Slin_3071 (ADB39082.1, 184 aa), Slin_3255 (ADB39266.1, 183 aa), Slin_3339 (ADB39349.1, 172 aa), Slin_3388 (ADB39396.1, 198 aa), Slin_3656 (ADB39662.1, 183 aa), Slin_3981 (ADB39971.1, 202 aa), Slin_4001 (ADB39991.1, 213 aa), Slin_4167 (ADB40154.1, 182 aa), Slin_4193 (ADB40178.1, 200 aa), Slin_4422 (ADB40403.1, 183 aa), Slin_4632 (ADB40610.1, 181 aa), Slin_4745 (ADB40723.1, 202 aa), Slin_4780 (ADB40758.1, 194 aa), Slin_4887 (ADB40865.1, 192 aa), Slin_4981 (ADB40959.1, 193 aa), Slin_5141 (ADB41113.1, 196 aa), Slin_5417 (ADB41384.1, 192 aa), Slin_5489 (ADB41455.1, 189 aa), Slin_5546 (ADB41512.1, 246 aa), Slin_5603 (ADB41568.1, 195 aa), Slin_5657 (ADB41622.1, 194 aa), Slin_5681 (ADB41646.1, 199 aa), Slin_5800 (ADB41765.1, 201 aa), Slin_5961 (ADB41923.1, 171 aa), Slin_6032 (ADB41994.1, 199 aa), Slin_6123 (ADB42084.1, 187 aa), Slin_6284 (ADB42243.1, 227 aa), Slin_6312 (ADB42271.1, 162 aa), Slin_6487 (ADB42444.1, 210 aa), Slin_6565 (ADB42522.1, 196 aa), Slin_6609 (ADB42566.1, 180 aa)
- RpoN, DNA-directed RNA polymerase specialized sigma subunit, sigma54 homolog (COG1508): Slin_0631 (ADB36694.1, 483 aa)
- RPC10, DNA-directed RNA polymerase, subunit RPC12/RpoP, contains C4-type Zn-finger (COG1996): Slin_4697 (ADB40675.1, 184 aa)
Not found in this genome: RpoE (COG3343), RpoEps (COG5503), RpoF (COG1460), RpoZ (COG1758), FliA (COG1191), RPB5 (COG2012), RPB7 (COG1095), RPB9 (COG1594), RPB11 (COG1761)

Pathway or system: RNA polymerase.
